A KEGG organism pathway
Organism: Sporanaerobacter sp. UW_FK_SPOR1_1 (Prokaryotes > Bacteria > other Bacillota > Sporanaerobacter)
Projected from a reference pathway through KEGG orthologs, so not all of it need apply to this organism.
Only part of this genome's gene assignments is listed here.

[Reactions]
  Nicotinate D-ribonucleotide <=> Deamino-NAD+. ATP + Nicotinate D-ribonucleotide <=> Diphosphate + Deamino-NAD+ (R03005, EC 2.7.7.18). Catalysed by nicotinate-nucleotide adenylyltransferase: nadD (ACFWUA_09065).
  Deamino-NAD+ => NAD+. ATP + Deamino-NAD+ + Ammonia <=> AMP + Diphosphate + NAD+ (R00189, EC 6.3.1.5). Catalysed by NAD+ synthase: ACFWUA_02690.
  Nicotinate D-ribonucleotide => Nicotinate D-ribonucleoside. Nicotinate D-ribonucleotide + H2O <=> Nicotinate D-ribonucleoside + Orthophosphate (R03346, EC 3.1.3.5). Catalysed by 5'/3'-nucleotidase: surE (ACFWUA_05085); 5'-nucleotidase / UDP-sugar diphosphatase: lysM (ACFWUA_03610).
  Deamino-NAD+ => Nicotinate D-ribonucleotide. Deamino-NAD+ + H2O <=> AMP + Nicotinate D-ribonucleotide (R03004, EC 3.6.1.22). Catalysed by NAD+ diphosphatase: nudC (ACFWUA_07945).
  NAD+ => Nicotinamide D-ribonucleotide. NAD+ + H2O <=> AMP + Nicotinamide D-ribonucleotide (R00103, EC 3.6.1.22). Catalysed by NAD+ diphosphatase: nudC.
  Nicotinamide D-ribonucleotide <=> NAD+. ATP + Nicotinamide D-ribonucleotide <=> Diphosphate + NAD+ (R00137, EC 2.7.7.18). Catalysed by nicotinate-nucleotide adenylyltransferase: nadD.
  Nicotinamide D-ribonucleotide => Nicotinamide-beta-riboside. Nicotinamide D-ribonucleotide + H2O <=> Nicotinamide-beta-riboside + Orthophosphate (R02323, EC 3.1.3.5). Catalysed by 5'/3'-nucleotidase: surE; 5'-nucleotidase / UDP-sugar diphosphatase: lysM.

The pathway described above: Nicotinate and nicotinamide metabolism - Sporanaerobacter sp. UW_FK_SPOR1_1
KEGG pathway spok00760
Class: Metabolism > Metabolism of cofactors and vitamins
